Terpenoid backbone biosynthesis - Comamonas kerstersii
KEGG pathway cke00900
Organism: Comamonas kerstersii (Prokaryotes > Bacteria > Betaproteobacteria > Comamonas)
The steps and any description are KEGG's general ones. This genome's genes are matched to them by orthology.
Class: Metabolism > Metabolism of terpenoids and polyketides

Terpenoids, also known as isoprenoids, are a large class of natural products consisting of isoprene (C5) units. There are two biosynthetic pathways, the mevalonate pathway and the non-mevalonate pathway or the MEP/DOXP pathway, for the terpenoid building blocks: isopentenyl diphosphate (IPP) and dimethylallyl diphosphate (DMAPP). The action of prenyltransferases then generates higher-order building blocks: geranyl diphosphate (GPP), farsenyl diphosphate (FPP), and geranylgeranyl diphosphate (GGPP), which are the precursors of monoterpenoids (C10), sesquiterpenoids (C15), and diterpenoids (C20), respectively. Condensation of these building blocks gives rise to the precursors of sterols (C30) and carotenoids (C40). The MEP/DOXP pathway is absent in higher animals and fungi, but in green plants the MEP/DOXP and mevalonate pathways co-exist in separate cellular compartments. The MEP/DOXP pathway, operating in the plastids, is responsible for the formation of essential oil monoterpenes and linalyl acetate, some sesquiterpenes, diterpenes, and carotenoids and phytol. The mevalonate pathway, operating in the cytosol, gives rise to triterpenes, sterols, and most sesquiterpenes.

## C5 isoprenoid biosynthesis, non-mevalonate pathway (module M00096, partly present)
(1) D-Glyceraldehyde 3-phosphate + Pyruvate <=> 1-Deoxy-D-xylulose 5-phosphate. Pyruvate + D-Glyceraldehyde 3-phosphate <=> 1-Deoxy-D-xylulose 5-phosphate + CO2 (R05636, EC 2.2.1.7). Catalysed by 1-deoxy-D-xylulose-5-phosphate synthase: B5M06_10430.
(2) 1-Deoxy-D-xylulose 5-phosphate => 2-C-Methyl-D-erythritol 4-phosphate. 2-C-Methyl-D-erythritol 4-phosphate + NADP+ <=> 1-Deoxy-D-xylulose 5-phosphate + NADPH + H+ (R05688, EC 1.1.1.267). Catalysed by 1-deoxy-D-xylulose-5-phosphate reductoisomerase: B5M06_11260.
(3) 2-C-Methyl-D-erythritol 4-phosphate => 4-(Cytidine 5'-diphospho)-2-C-methyl-D-erythritol. 2-C-Methyl-D-erythritol 4-phosphate + CTP <=> 4-(Cytidine 5'-diphospho)-2-C-methyl-D-erythritol + Diphosphate (R05633, EC 2.7.7.60). Catalysed by 2-C-methyl-D-erythritol 4-phosphate cytidylyltransferase: B5M06_00450.
(4) 4-(Cytidine 5'-diphospho)-2-C-methyl-D-erythritol => 2-Phospho-4-(cytidine 5'-diphospho)-2-C-methyl-D-erythritol. 4-(Cytidine 5'-diphospho)-2-C-methyl-D-erythritol + ATP <=> 2-Phospho-4-(cytidine 5'-diphospho)-2-C-methyl-D-erythritol + ADP (R05634, EC 2.7.1.148). Catalysed by 4-diphosphocytidyl-2-C-methyl-D-erythritol kinase: B5M06_02945.
(5) 2-Phospho-4-(cytidine 5'-diphospho)-2-C-methyl-D-erythritol => 2-C-Methyl-D-erythritol 2,4-cyclodiphosphate. 2-Phospho-4-(cytidine 5'-diphospho)-2-C-methyl-D-erythritol <=> 2-C-Methyl-D-erythritol 2,4-cyclodiphosphate + CMP (R05637, EC 4.6.1.12). Catalysed by 2-C-methyl-D-erythritol 2,4-cyclodiphosphate synthase: B5M06_00445.
(6) 2-C-Methyl-D-erythritol 2,4-cyclodiphosphate => 1-Hydroxy-2-methyl-2-butenyl 4-diphosphate. 2-C-Methyl-D-erythritol 2,4-cyclodiphosphate + 2 Reduced ferredoxin <=> 1-Hydroxy-2-methyl-2-butenyl 4-diphosphate + H2O + 2 Oxidized ferredoxin (R08689, EC 1.17.7.1). Catalysed by (E)-4-hydroxy-3-methylbut-2-enyl-diphosphate synthase: B5M06_01135. Alternatively: 1-Hydroxy-2-methyl-2-butenyl 4-diphosphate + H2O + Oxidized flavodoxin <=> 2-C-Methyl-D-erythritol 2,4-cyclodiphosphate + Reduced flavodoxin (R10859, EC 1.17.7.3). Catalysed by (E)-4-hydroxy-3-methylbut-2-enyl-diphosphate synthase: B5M06_01135.
(7) 1-Hydroxy-2-methyl-2-butenyl 4-diphosphate => Isopentenyl diphosphate. 1-Hydroxy-2-methyl-2-butenyl 4-diphosphate + 2 Reduced ferredoxin + 2 H+ <=> Isopentenyl diphosphate + 2 Oxidized ferredoxin + H2O (R05884, EC 1.17.7.4). Catalysed by 4-hydroxy-3-methylbut-2-en-1-yl diphosphate reductase: B5M06_09380.
(8) Isopentenyl diphosphate <=> Dimethylallyl diphosphate. Reaction R01123. No gene is listed for this step.

## C10-C20 isoprenoid biosynthesis, bacteria (module M00364, partly present)
(1) Dimethylallyl diphosphate + Isopentenyl diphosphate => Geranyl diphosphate. Dimethylallyl diphosphate + Isopentenyl diphosphate <=> Diphosphate + Geranyl diphosphate (R01658, EC 2.5.1.1). Catalysed by farnesyl diphosphate synthase: B5M06_10425.
(2) Geranyl diphosphate + Isopentenyl diphosphate => trans,trans-Farnesyl diphosphate. Geranyl diphosphate + Isopentenyl diphosphate <=> Diphosphate + trans,trans-Farnesyl diphosphate (R02003, EC 2.5.1.10). Catalysed by farnesyl diphosphate synthase: B5M06_10425.
(3) trans,trans-Farnesyl diphosphate + Isopentenyl diphosphate => Geranylgeranyl diphosphate. Reaction R02061. No gene is listed for this step.

## Further reactions
  Acetyl-CoA <=> Acetoacetyl-CoA. 2 Acetyl-CoA <=> CoA + Acetoacetyl-CoA (R00238, EC 2.3.1.16, 2.3.1.9). Catalysed by acetyl-CoA C-acetyltransferase: B5M06_05600, B5M06_07635, B5M06_14375, B5M06_03085, B5M06_11470.
  1-Hydroxy-2-methyl-2-butenyl 4-diphosphate => Dimethylallyl diphosphate. Dimethylallyl diphosphate + 2 Oxidized ferredoxin + H2O <=> 1-Hydroxy-2-methyl-2-butenyl 4-diphosphate + 2 Reduced ferredoxin + 2 H+ (R08210, EC 1.17.7.4). Catalysed by 4-hydroxy-3-methylbut-2-en-1-yl diphosphate reductase: B5M06_09380.
  trans,trans-Farnesyl diphosphate => di-trans,poly-cis-Undecaprenyl diphosphate. trans,trans-Farnesyl diphosphate + 8 Isopentenyl diphosphate <=> di-trans,poly-cis-Undecaprenyl diphosphate + 8 Diphosphate (R06447, EC 2.5.1.31). Catalysed by undecaprenyl diphosphate synthase: B5M06_11250.
  trans,trans-Farnesyl diphosphate => all-trans-Octaprenyl diphosphate. trans,trans-Farnesyl diphosphate + 5 Isopentenyl diphosphate <=> all-trans-Octaprenyl diphosphate + 5 Diphosphate (R09248, EC 2.5.1.90). Catalysed by octaprenyl-diphosphate synthase: B5M06_08055.
  S-Farnesyl protein => Protein C-terminal S-farnesyl-L-cysteine. S-Farnesyl protein + H2O <=> Protein C-terminal S-farnesyl-L-cysteine + Peptide (R09845, EC 3.4.24.84). Catalysed by STE24 endopeptidase: B5M06_02545.

## Compounds on the reference map, across all species
Pyruvate; Acetyl-CoA; D-Glyceraldehyde 3-phosphate; Isopentenyl diphosphate; Dimethylallyl diphosphate; Acetoacetyl-CoA; Geranyl diphosphate; Geranylgeranyl diphosphate; (S)-3-Hydroxy-3-methylglutaryl-CoA; (R)-Mevalonate; trans,trans-Farnesyl diphosphate; (R)-5-Phosphomevalonate; (2E,6E)-Farnesol; (R)-5-Diphosphomevalonate; all-trans-Hexaprenyl diphosphate; cis-1,4-Polyisoprene; 2-trans,6-trans-Farnesal; all-trans-Nonaprenyl diphosphate; all-trans-Octaprenyl diphosphate; all-trans-Heptaprenyl diphosphate; Protein C-terminal S-farnesyl-L-cysteine; di-trans,poly-cis-Undecaprenyl diphosphate; Protein C-terminal S-farnesyl-L-cysteine methyl ester; Phytyl diphosphate; ditrans,polycis-Polyprenyl diphosphate; Polyprenol; 2-C-Methyl-D-erythritol 4-phosphate; 4-(Cytidine 5'-diphospho)-2-C-methyl-D-erythritol; 2-Phospho-4-(cytidine 5'-diphospho)-2-C-methyl-D-erythritol; 1-Deoxy-D-xylulose 5-phosphate; 2-C-Methyl-D-erythritol 2,4-cyclodiphosphate; 1-Hydroxy-2-methyl-2-butenyl 4-diphosphate; Isoprene; 2-cis,6-trans-Farnesyl diphosphate; all-trans-Decaprenyl diphosphate; trans,octacis-Decaprenyl diphosphate; Farnesylcysteine; 2-cis,6-cis-Farnesyl diphosphate; tritrans,heptacis-Undecaprenyl diphosphate; trans,polycis-Polyprenyl diphosphate; S-Farnesyl protein; trans,trans-Farnesyl phosphate; Isopentenyl phosphate; (R)-Mevalonate 3-phosphate; (R)-Mevalonate 3,5-bisphosphate; trans-Anhydromevalonate 5-phosphate

## Related pathways
  Glycolysis / Gluconeogenesis; Ubiquinone and other terpenoid-quinone biosynthesis; Cysteine and methionine metabolism; Carotenoid biosynthesis
